L-proline biosynthesis in Lacibacter sediminis

Class: Amino-acid biosynthesis. Proteins placed by automatic annotation (unreviewed entries).

Sub-pathway: L-proline from L-glutamate 5-semialdehyde
Step 1 of 1: pyrroline-5-carboxylate reductase (EC 1.5.1.2). Genes: proC (H4075_14445, A0A7G5XCS1)
  L-proline + NAD(+) = (S)-1-pyrroline-5-carboxylate + NADH + 2 H(+) [RHEA:14105]
  L-proline + NADP(+) = (S)-1-pyrroline-5-carboxylate + NADPH + 2 H(+) [RHEA:14109]

Not placed at a step:
Other members. Genes: rocD (H4075_09770, A0A7G5XLT4)
